One subsystem of AGORA2 Gardnerella vaginalis 00703Bmash, a genome-scale metabolic model of Gardnerella vaginalis 00703Bmash, version 2.01: 7 reactions and 7 genes.
Reactions are grouped by the subsystem they have in other AGORA2 strains.

- L-aspartate + ATP → 4-Phospho-L-aspartate + ADP in the cytoplasm. aspartate kinase, irreversible, encoded by NG75_RS03260 or NG75_RS03255.
- L-Aspartate 4-semialdehyde + NADP+ + phosphate ⇌ 4-Phospho-L-aspartate + H+ + NADPH in the cytoplasm. aspartate-semialdehyde dehydrogenase (EC 1.2.1.11), encoded by NG75_RS03250.
- L-homoserine + NAD+ ⇌ L-Aspartate 4-semialdehyde + H+ + NADH in the cytoplasm. homoserine dehydrogenase (NADH) (EC 1.1.1.3), encoded by NG75_RS06170.
- L-homoserine + NADP+ ⇌ L-Aspartate 4-semialdehyde + H+ + NADPH in the cytoplasm. homoserine dehydrogenase (NADPH) (EC 1.1.1.3), encoded by NG75_RS06170.
- ATP + L-homoserine → ADP + H+ + O-phosphonato-L-homoserine(2-) in the cytoplasm. homoserine kinase (EC 2.7.1.39), encoded by NG75_RS06165.
- H2O + O-phosphonato-L-homoserine(2-) → phosphate + L-threonine in the cytoplasm. Threonine Synthase (EC 4.2.3.1), encoded by NG75_RS04045.
- H2O + O-Phospho-L-serine → phosphate + L-serine in the cytoplasm. Phosphoserine Phosphatase (L-Serine) (EC 3.1.3.3), encoded by NG75_RS03665.

Genes: NG75_RS03250, NG75_RS03260, NG75_RS03255, NG75_RS06170, NG75_RS06165, NG75_RS03665, NG75_RS04045

Subsystem: Glycine, serine, alanine, and threonine metabolism